# Solute transport > carrier-mediated transport > VIT family > metal cation transporter (MEB)

Organism: Secale cereale
Source: MapMan bin assignment (PLAZA 5.0)

Genes assigned to this bin (7):
GWHGASIY022251 GWHGASIY021020 GWHGASIY022961 GWHGASIY010934 GWHGASIY022972 GWHGASIY022958 GWHGASIY022962

Identifier: 24.2.12.2
Parent bin: Solute transport > carrier-mediated transport > VIT family
